Pathway: beta-Lactam resistance - Corynebacterium pseudogenitalium
KEGG pathway cpsl01501
Organism: Corynebacterium pseudogenitalium (Prokaryotes > Bacteria > Actinomycetota > Corynebacterium)
Projected from a reference pathway through KEGG orthologs, so not all of it need apply to this organism.
Only part of this genome's gene assignments is listed here.
Class: Human Diseases > Drug resistance: antimicrobial

Interactions and regulation (reference wiring, genes placed by orthology)
  Key: -> activation, -| inhibition, => induced expression, =| repressed expression, --- binding, -+- dissociation, ..> indirect effect, -/- lost interaction, ... state change.
  beta-Lactam antibiotics -> KBP54_04405 [oppB]/KBP54_04410 [oppC] (indirect effect)
  KBP54_04405 [oppB]/KBP54_04410 [oppC] -> KBP54_09960 [nagZ] (indirect effect)

Genes
  KBP54_09960: glycoside hydrolase family 3 protein [K01207; EC 3.2.1.52]
  KBP54_04405: ABC transporter permease [K15581]
  KBP54_04410: ABC transporter permease [K15582]
